# RNA biosynthesis > transcriptional regulation > AHL transcription factor superfamily > clade-B transcription factor (AHL)

Organism: Miscanthus sinensis
Source: MapMan bin assignment (PLAZA 5.0)

Genes assigned to this bin (22):
Misin01G274000, Misin02G264400, Misin04G230200, Misin07G023400, Misin07G191600, Misin07G234500, Misin07G552600, Misin08G022500, Misin09G021400, Misin10G019600, Misin11G178900, Misin11G275600, Misin12G218200, Misin13G180900, Misin14G039600, Misin15G042600, Misin15G067200, Misin18G130300, Misin19G136900, MisinT115500, MisinT171400, MisinT266300

Identifier: 15.5.8.2
Parent bin: RNA biosynthesis > transcriptional regulation > AHL transcription factor superfamily
